Organism: Panicum hallii
Source: MapMan bin assignment (PLAZA 5.0)

ERF1-eRF3 aberrant detection complex (4):
Pahal.3G303600, Pahal.7G057300, Pahal.2G431400, Pahal.9G123800

SMG1C kinase complex (3):
Pahal.4G349300, Pahal.9G095500, Pahal.1G454100

Effector (1):
Pahal.2G380200

Co-effector (1):
Pahal.1G316100

Co-effector (1):
Pahal.7G157600

Effector (1):
Pahal.2G189700

MapMan bin: Protein biosynthesis > mRNA quality control > NMD Nonsense-Mediated Decay
Identifier: 17.3.2
Parent bin: Protein biosynthesis > mRNA quality control
Child terms with annotated genes: Protein biosynthesis > mRNA quality control > NMD Nonsense-Mediated Decay > eRF1-eRF3 aberrant mRNA detection complex (4); Protein biosynthesis > mRNA quality control > NMD Nonsense-Mediated Decay > SMG1C protein kinase complex (3); Protein biosynthesis > mRNA quality control > NMD Nonsense-Mediated Decay > effector protein (UPF1) (1); Protein biosynthesis > mRNA quality control > NMD Nonsense-Mediated Decay > co-effector protein (UPF2) (1); Protein biosynthesis > mRNA quality control > NMD Nonsense-Mediated Decay > co-effector protein (UPF3) (1); Protein biosynthesis > mRNA quality control > NMD Nonsense-Mediated Decay > effector protein (SMG7) (1)
